Protein biosynthesis > ribosome biogenesis > rRNA biosynthesis > post-transcriptional rRNA modification > methylation > C/D small nucleolar ribonucleoprotein (snoRNP) rRNA methylation complex > methyltransferase component Nop1/fibrillarin
Trochodendron aralioides, MapMan bin assignment (PLAZA 5.0)

Identifier: 17.1.1.2.1.5.1
Parent bin: Protein biosynthesis > ribosome biogenesis > rRNA biosynthesis > post-transcriptional rRNA modification > methylation > C/D small nucleolar ribonucleoprotein (snoRNP) rRNA methylation complex

Genes assigned to this bin (2):
- TAR375G0954
- TAR636G1281
